Organism: Glycocaulis alkaliphilus. Proteins placed by automatic annotation (unreviewed entries).

Sub-pathway: 2-amino-4-hydroxy-6-hydroxymethyl-7,8-dihydropteridine diphosphate from 7,8-dihydroneopterin triphosphate
Step 3 of 4: dihydroneopterin aldolase (EC 4.1.2.25). Genes: X907_0430 (A0A3T0E760)
  7,8-dihydroneopterin = 6-hydroxymethyl-7,8-dihydropterin + glycolaldehyde [RHEA:10540]

Sub-pathway: 7,8-dihydrofolate from 2-amino-4-hydroxy-6-hydroxymethyl-7,8-dihydropteridine diphosphate and 4-aminobenzoate
Step 1 of 2: dihydropteroate synthase (EC 2.5.1.15). Genes: X907_0009 (A0A3T0E5K5)
  (7,8-dihydropterin-6-yl)methyl diphosphate + 4-aminobenzoate = 7,8-dihydropteroate + diphosphate [RHEA:19949]
Step 2 of 2: tetrahydrofolate synthase (EC 6.3.2.17); dihydrofolate synthase (EC 6.3.2.12). Genes: X907_2830 (A0A3T0EDH0)
  (6S)-5,6,7,8-tetrahydrofolyl-(gamma-L-Glu)(n) + L-glutamate + ATP = (6S)-5,6,7,8-tetrahydrofolyl-(gamma-L-Glu)(n+1) + ADP + phosphate + H(+) [RHEA:10580]
  7,8-dihydropteroate + L-glutamate + ATP = 7,8-dihydrofolate + ADP + phosphate + H(+) [RHEA:23584]
  (6R)-5,10-methylenetetrahydrofolyl-(gamma-L-Glu)(n) + L-glutamate + ATP = (6R)-5,10-methylenetetrahydrofolyl-(gamma-L-Glu)(n+1) + ADP + phosphate + H(+) [RHEA:51912]
  10-formyltetrahydrofolyl-(gamma-L-Glu)(n) + L-glutamate + ATP = 10-formyltetrahydrofolyl-(gamma-L-Glu)(n+1) + ADP + phosphate + H(+) [RHEA:51904]

Sub-pathway: 5,6,7,8-tetrahydrofolate from 7,8-dihydrofolate
Step 1 of 1: dihydrofolate reductase (EC 1.5.1.3). Genes: X907_1342 (A0A3T0E8X9)
  (6S)-5,6,7,8-tetrahydrofolate + NADP(+) = 7,8-dihydrofolate + NADPH + H(+) [RHEA:15009]

Not placed at a step:
Other members. Genes: X907_1699 (A0A3T0EAC8)

Pathway: tetrahydrofolate biosynthesis (cofactor biosynthesis) in Glycocaulis alkaliphilus.
